Organism: Arabidopsis thaliana Ler
Source: LerCyc enzyme list, placed on PMN pathways by enzyme name (computationally predicted pathway/genome database)

Reactions in order:
1. 1,2-dipalmitoyl-phosphatidylcholine + H2O => 1-16:0-2-lysophosphatidylcholine + palmitate + H+ (EC 3.1.1.4)
   no enzyme is linked to this step in the database
   follows step 2
2. 1-16:0-2-lysophosphatidylcholine + palmitoyl-CoA <=> 1,2-dipalmitoyl-phosphatidylcholine + coenzyme A (EC 2.3.1.23)
   no enzyme is linked to this step in the database
   follows step 3
3. a phosphatidylcholine + a 1,2-diacyl-sn-glycerol => a triacyl-sn-glycerol + a 2-lysophosphatidylcholine (EC 2.3.1.158)
   enzyme: Phospholipid:diacylglycerol acyltransferase, encoded by GENE-AXX17_AT5G13060, GENE-AXX17_AT3G38650, GENE-AXX17_AT1G03310

Genes (3): GENE-AXX17_AT5G13060, GENE-AXX17_AT3G38650, GENE-AXX17_AT1G03310

Pathway name: phospholipid remodeling (phosphatidylcholine, yeast)

Identifier: PWY-7416
Pathway class: Phosphatidylcholine Biosynthesis
Linked pathways: 1,2-dipalmitoyl-phosphatidylcholine -> phosphatidylcholine biosynthesis V
Evidence in the reference record: experimental
References: PMID 22345606, 14321173, 31173, 14413818, 17726007, 16339082, 22090344, 19608739, 7871882, 16135509, 16267052, 20332534, 9930410, 15588229

Summary (from the reference record of this pathway):
The homeostasis of glycerophospholipids constitutes an indispensable element for buildup, maintenance and component dynamics of cell membranes in all organisms. The many different phospholipid molecular species found in yeast basically vary in their composition of fatty acids esterified to the sn-1 and sn-2 position of a phosphorylated glycerol and a head group which can either be a choline, ethanolamine, L-serine, myo-inositol or the one phospholipid without a head group, i.e. phosphatidate (for example 1-18:1-2-18:1-phosphatidylethanolamine) [PMID 14321173, 22345606]. After the de novo synthesis of phospholipids in the Kennedy pathway (see diacylglycerol and triacylglycerol biosynthesis, phosphatidylcholine biosynthesis I) glycerophospholipids can be degraded (see triacylglycerol degradation, phospholipids degradation) and remodeled (this pathway; see also phospholipid remodeling (phosphatidylethanolamine) and phospholipid remodeling (phosphatidate)). The latter has been proposed by William E.M. Lands [PMID 14413818] who describes in the eponymous 'Lands cycle' a de-acylation-re-acylation process of phospholipids typically characterized by saturated acyl chains at the sn-1 and unsaturated acyl chains at the sn-2 position [PMID 7871882].

This remodeling process starts with the de-acylation at the sn-2 position of phospholipids catalyzed by phospholipases (e.g. phospholipase A2) generating the corresponding lyso-phospholipids. The resulting lyso-phospholipids represent the substrates for acyl-CoA dependent lyso-phospholipid acyltransferases or phospholipid transacylases which can re-acylate the sn-2 position. Generally, the Lands cycle constitutes an exchange of fatty acids at the sn-2 position which is an substantial factor in the maintenance of the homeostasis of phospholipids [PMID 17010666]. This de- and re-acylation process translates into many physiological functions, for example increasing membrane fluidity through a higher percentage of unsaturated acyl chains, re-esterification of exogenous lyso-phospholipids [PMID 17726007], buffering excess toxic fatty acids [PMID 22090344, 19608739] and maintenance of the intrinsic membrane curvature necessary to preserve membrane integrity [PMID 16339082, 31173].

In the phosphatidylcholine remodeling pathway the de-acylation of 1,2-dipalmitoyl-phosphatidylcholine is catalyzed by the phospholipase A2 activity of the triacylglycerol lipase TGL4p [PMID 16135509, 16267052, 20332534] whereas the re-acylation of 1-16:0-2-lysophosphatidylcholine is carried out by the acyl-CoA dependent lyso-phosphatidylcholine acyltransferase (TAZ1p) [PMID 9930410, 15588229]. Phosphatidylcholine (PC) is a very dominant phospholipid species in membranes of most eukaryotic organisms [PMID 17010666] and as such its homeostasis must be under a very tight control to ensure the proper functioning of cell membranes [PMID 16339082].
